Lipoprotein biosynthesis (N-acyl transfer) in Reyranella soli

Class: Protein modification. Proteins placed by automatic annotation (unreviewed entries).

Member: apolipoprotein N-acyltransferase (EC 2.3.1.269). Genes: lnt (RSO01_74520, A0A512NMV9)
  N-terminal S-1,2-diacyl-sn-glyceryl-L-cysteinyl-[lipoprotein] + a glycerophospholipid = N-acyl-S-1,2-diacyl-sn-glyceryl-L-cysteinyl-[lipoprotein] + a 2-acyl-sn-glycero-3-phospholipid + H(+) [RHEA:48228]
